A KEGG organism pathway
Organism: Mesoplasma syrphidae (Prokaryotes > Bacteria > Mycoplasmatota > Mesoplasma)
The steps and any description are KEGG's general ones. This genome's genes are matched to them by orthology.
Only part of this genome's gene assignments is listed here.

## Reaction sequence 1 (genes listed for only part of it)
1. beta-D-Glucose 6-phosphate => D-Glucono-1,5-lactone 6-phosphate. Reaction R02736 or R10907.
2. D-Glucono-1,5-lactone 6-phosphate => 6-Phospho-D-gluconate. Reaction R02035.
3. 6-Phospho-D-gluconate => D-Ribulose 5-phosphate. Reaction R01528 or R10221.
4. D-Ribulose 5-phosphate <=> D-Xylulose 5-phosphate (R01529, EC 5.1.3.1). Catalysed by ribulose-phosphate 3-epimerase: CXP39_01050.
5. From the product of step 3: D-Ribulose 5-phosphate <=> D-Ribose 5-phosphate. D-Ribose 5-phosphate <=> D-Ribulose 5-phosphate (R01056, EC 5.3.1.6). Catalysed by ribose 5-phosphate isomerase B: CXP39_03700.
6. D-Ribose 5-phosphate + D-Xylulose 5-phosphate <=> Sedoheptulose 7-phosphate + D-Glyceraldehyde 3-phosphate. Sedoheptulose 7-phosphate + D-Glyceraldehyde 3-phosphate <=> D-Ribose 5-phosphate + D-Xylulose 5-phosphate (R01641, EC 2.2.1.1). Catalysed by transketolase: tkt (CXP39_02055).
7. Sedoheptulose 7-phosphate + D-Glyceraldehyde 3-phosphate <=> D-Erythrose 4-phosphate + D-Fructose 6-phosphate. Reaction R08575.
8. D-Erythrose 4-phosphate + D-Xylulose 5-phosphate <=> D-Fructose 6-phosphate + D-Glyceraldehyde 3-phosphate. D-Fructose 6-phosphate + D-Glyceraldehyde 3-phosphate <=> D-Erythrose 4-phosphate + D-Xylulose 5-phosphate (R01067, EC 2.2.1.1). Catalysed by transketolase: tkt.
9. D-Fructose 6-phosphate <=> alpha-D-Glucose 6-phosphate. alpha-D-Glucose 6-phosphate <=> D-Fructose 6-phosphate (R13199, EC 5.3.1.9). Catalysed by glucose-6-phosphate isomerase: CXP39_01280.
10. alpha-D-Glucose 6-phosphate <=> beta-D-Glucose 6-phosphate (R02739, EC 5.3.1.9). Catalysed by glucose-6-phosphate isomerase: CXP39_01280.

## Reaction sequence 2 (genes listed for only part of it)
1. D-Ribulose 5-phosphate + Formaldehyde <=> D-arabino-Hex-3-ulose 6-phosphate. Reaction R05338.
2. D-arabino-Hex-3-ulose 6-phosphate <=> D-Fructose 6-phosphate. Reaction R05339.
3. D-Fructose 6-phosphate => D-Fructose 1,6-bisphosphate. ATP + D-Fructose 6-phosphate <=> ADP + D-Fructose 1,6-bisphosphate (R00756, EC 2.7.1.11). Catalysed by 6-phosphofructokinase 1: pfkA (CXP39_03000).
4. D-Fructose 1,6-bisphosphate <=> D-Glyceraldehyde 3-phosphate. D-Fructose 1,6-bisphosphate <=> Glycerone phosphate + D-Glyceraldehyde 3-phosphate (R01068, EC 4.1.2.13). Catalysed by fructose-bisphosphate aldolase, class II: fba (CXP39_00435).

## Further reactions
* D-Ribose 5-phosphate <=> 5-Phospho-alpha-D-ribose 1-diphosphate. ATP + D-Ribose 5-phosphate <=> AMP + 5-Phospho-alpha-D-ribose 1-diphosphate (R01049, EC 2.7.6.1). Catalysed by ribose-phosphate pyrophosphokinase: CXP39_00225.
* D-Glyceraldehyde 3-phosphate => 3-Phospho-D-glycerate. D-Glyceraldehyde 3-phosphate + NADP+ + H2O <=> 3-Phospho-D-glycerate + NADPH + H+ (R01058, EC 1.2.1.9). Catalysed by glyceraldehyde-3-phosphate dehydrogenase (NADP+): CXP39_01370.
* alpha-D-Glucose 6-phosphate <=> beta-D-Fructose 6-phosphate (R02740, EC 5.3.1.9). Catalysed by glucose-6-phosphate isomerase: CXP39_01280.
* D-Ribose <=> D-Ribose 5-phosphate. ATP + D-Ribose <=> ADP + D-Ribose 5-phosphate (R01051, EC 2.7.1.15). Catalysed by ribokinase: rbsK (CXP39_00395).
* alpha-D-Ribose 1-phosphate <=> D-Ribose 5-phosphate (R01057, EC 5.4.2.2). Catalysed by phosphoglucomutase: CXP39_03635.
* 2-Deoxy-D-ribose 5-phosphate <=> D-Glyceraldehyde 3-phosphate. 2-Deoxy-D-ribose 5-phosphate <=> D-Glyceraldehyde 3-phosphate + Acetaldehyde (R01066, EC 4.1.2.4). Catalysed by deoxyribose-phosphate aldolase: deoC (CXP39_03640).
* Deoxyribose <=> 2-Deoxy-D-ribose 5-phosphate. 2-Deoxy-D-ribose 5-phosphate + ADP <=> Deoxyribose + ATP (R02750, EC 2.7.1.15). Catalysed by ribokinase: rbsK.

Name of this pathway: Pentose phosphate pathway - Mesoplasma syrphidae
KEGG pathway msyr00030
Class: Metabolism > Carbohydrate metabolism

The pentose phosphate pathway is a process of glucose turnover that produces NADPH as reducing equivalents and pentoses as essential parts of nucleotides. There are two different phases in the pathway. One is irreversible oxidative phase in which glucose-6P is converted to ribulose-5P by oxidative decarboxylation, and NADPH is generated. The other is reversible non-oxidative phase in which phosphorylated sugars are interconverted to generate xylulose-5P, ribulose-5P, and ribose-5P. Phosphoribosyl pyrophosphate (PRPP) formed from ribose-5P is an activated compound used in the biosynthesis of histidine and purine/pyrimidine nucleotides. This pathway map also shows the Entner-Doudoroff pathway where 6-P-gluconate is dehydrated and then cleaved into pyruvate and glyceraldehyde-3P.

## Modules complete in this genome
* PRPP biosynthesis, ribose-5P => PRPP (M00005)
